Organism: Gimesia algae. Proteins placed by automatic annotation (unreviewed entries).

Sub-pathway: 5-aminolevulinate from L-glutamyl-tRNA(Glu)
Step 1 of 2: glutamyl-tRNA reductase (EC 1.2.1.70). Genes: hemA (Pan161_13730, A0A517V9Q2)
  (S)-4-amino-5-oxopentanoate + tRNA(Glu) + NADP(+) = L-glutamyl-tRNA(Glu) + NADPH + H(+) [RHEA:12344]
Step 2 of 2: glutamate-1-semialdehyde 2,1-aminomutase (EC 5.4.3.8). Genes: hemL_2 (Pan161_47760, A0A517VJB7)
  (S)-4-amino-5-oxopentanoate = 5-aminolevulinate [RHEA:14265]

Sub-pathway: coproporphyrinogen-III from 5-aminolevulinate
Step 1 of 4: porphobilinogen synthase (EC 4.2.1.24). Genes: hemB (Pan161_44780, A0A517VIK2)
  2 5-aminolevulinate = porphobilinogen + 2 H2O + H(+) [RHEA:24064]
Step 4 of 4: uroporphyrinogen decarboxylase (EC 4.1.1.37). Genes: hemE (Pan161_11120, A0A517V923)
  uroporphyrinogen III + 4 H(+) = coproporphyrinogen III + 4 CO2 [RHEA:19865]

Pathway: protoporphyrin-IX biosynthesis (porphyrin-containing compound metabolism) in Gimesia algae.
